# Cell division > DNA replication > elongation > DNA-tracking platform > PCNA sliding clamp loader complex > component RFC2

Organism: Beta vulgaris subsp. vulgaris
Source: MapMan bin assignment (MapMan store resource 534)

Genes assigned to this bin (1):
- bv5_100920_pzau

Identifier: 13.1.3.4.2.2
Parent bin: Cell division > DNA replication > elongation > DNA-tracking platform > PCNA sliding clamp loader complex
